Alpha-ribazole biosynthesis in Pseudonocardia oroxyli

Class: Nucleoside biosynthesis. Proteins placed by automatic annotation (unreviewed entries).

Sub-pathway: alpha-ribazole from 5,6-dimethylbenzimidazole
Step 1 of 2: nicotinate-nucleotide--dimethylbenzimidazole phosphoribosyltransferase (EC 2.4.2.21). Genes: cobT (SAMN05216377_10447, A0A1G7JGL3), SAMN05216377_11974 (A0A1G7ZX62)
  5,6-dimethylbenzimidazole + nicotinate beta-D-ribonucleotide = alpha-ribazole 5'-phosphate + nicotinate + H(+) [RHEA:11196]
